Tricarboxylic acid cycle in Sodalis ligni

Class: Carbohydrate metabolism. Proteins placed by automatic annotation (unreviewed entries).

Sub-pathway: succinate from succinyl-CoA (ligase route)
Step 1 of 1: succinate--CoA ligase (ADP-forming) (EC 6.2.1.5); succinate--CoA ligase (GDP-forming) (EC 6.2.1.4). Genes: sucD (EZJ58_2058, A0A4R1N9A6), sucC (EZJ58_2059, A0A4R1NGX4)
  succinate + ATP + CoA = succinyl-CoA + ADP + phosphate [RHEA:17661]
  GTP + succinate + CoA = succinyl-CoA + GDP + phosphate [RHEA:22120]

Sub-pathway: fumarate from succinate (eukaryal route)
Step 1 of 1: succinate dehydrogenase (EC 1.3.5.1). Genes: EZJ58_2063 (A0A4R1NIF7)
  a quinone + succinate = fumarate + a quinol [RHEA:40523]

Sub-pathway: (S)-malate from fumarate
Step 1 of 1: fumarate hydratase (EC 4.2.1.2). Genes: fumC (EZJ58_0650, A0A4R1NDF2)
  (S)-malate = fumarate + H2O [RHEA:12460]

Sub-pathway: oxaloacetate from (S)-malate (quinone route)
Step 1 of 1: malate dehydrogenase (quinone) (EC 1.1.5.4). Genes: mqo (EZJ58_5262, A0A4R1NHF7)
  (S)-malate + a quinone = a quinol + oxaloacetate [RHEA:46012]

Sub-pathway: isocitrate from oxaloacetate
Step 1 of 2: citrate synthase (unknown stereospecificity) (EC 2.3.3.16); citrate (Si)-synthase (EC 2.3.3.1). Genes: EZJ58_2066 (A0A4R1N9P0), EZJ58_5737 (A0A4R1NID3)
  oxaloacetate + acetyl-CoA + H2O = citrate + CoA + H(+) [RHEA:16845]
Step 2 of 2: aconitate hydratase (EC 4.2.1.3). Genes: EZJ58_0492 (A0A4R1N5X3)
  citrate = D-threo-isocitrate [RHEA:10336]
Step 2 of 2: aconitate hydratase (EC 4.2.1.3); 2-methylisocitrate dehydratase (EC 4.2.1.99). Genes: EZJ58_4809 (A0A4R1NG75)
  citrate = D-threo-isocitrate [RHEA:10336]
  (2S,3R)-3-hydroxybutane-1,2,3-tricarboxylate = 2-methyl-cis-aconitate + H2O [RHEA:17941]

Not placed at a step:
Other members. Genes: EZJ58_2064 (A0A4R1NE61)
